Organism: Durio zibethinus
Source: MapMan bin assignment (PLAZA 5.0)

Genes assigned to this bin (5):
Duzib192G0442 Duzib187G1491 Duzib235G1483 Duzib160G0809 Duzib150G1299

MapMan bin: RNA processing > mRNA sequestration > mRNA-binding regulatory factor (UBP1)
Identifier: 16.8.3
Parent bin: RNA processing > mRNA sequestration
